7-cyano-7-deazaguanine biosynthesis in Lacrimispora celerecrescens

Class: Purine metabolism. Proteins placed by automatic annotation (unreviewed entries).

Member: 6-carboxytetrahydropterin synthase (EC 4.1.2.50). Genes: IO98_05395 (A0A084JPE4)
  7,8-dihydroneopterin 3'-triphosphate + H2O = 6-carboxy-5,6,7,8-tetrahydropterin + triphosphate + acetaldehyde + 2 H(+) [RHEA:27966]
